# Vancomycin resistance - Salinimicrobium sp. 3283s
KEGG pathway sazs01502
Organism: Salinimicrobium sp. 3283s (Prokaryotes > Bacteria > Bacteroidota > Salinimicrobium)
The steps and any description are KEGG's general ones. This genome's genes are matched to them by orthology.
Only part of this genome's gene assignments is listed here.
Class: Human Diseases > Drug resistance: antimicrobial

Genes
- mraY (VS868_03675): phospho-N-acetylmuramoyl-pentapeptide-transferase [K01000; EC 2.7.8.13]
- alr (VS868_07815): alanine racemase [K01775; EC 5.1.1.1]
- murF (VS868_09895): UDP-N-acetylmuramoyl-tripeptide--D-alanyl-D-alanine ligase [K01929; EC 6.3.2.10]
- murG (VS868_03660): UDP-N-acetylglucosamine--N-acetylmuramyl-(pentapeptide) pyrophosphoryl-undecaprenol N-acetylglucosamine transferase [K02563; EC 2.4.1.227]
